4-aminobutanoate degradation in Bos mutus

Class: Amino-acid degradation. Proteins placed by automatic annotation (unreviewed entries).

Member: succinate-semialdehyde dehydrogenase (NAD(+)) (EC 1.2.1.24); succinate-semialdehyde dehydrogenase [NAD(P)(+)] (EC 1.2.1.16). Genes: E5288_WYG010757 (A0A6B0S163)
  succinate semialdehyde + NAD(+) + H2O = succinate + NADH + 2 H(+) [RHEA:13217]
